A KEGG organism pathway
Organism: Methylocaldum szegediense (Prokaryotes > Bacteria > other Gammaproteobacteria > Methylocaldum)
Projected from a reference pathway through KEGG orthologs, so not all of it need apply to this organism.

## Reactions
Methane => Methanol. Methane + Hydroquinone + Oxygen <=> Methanol + Quinone + H2O (R09518, EC 1.14.18.3). Catalysed by methane monooxygenase subunit A: pmoA (MSZNOR_3294), pmoA (MSZNOR_4515); methane/ammonia monooxygenase subunit B: pmoB (MSZNOR_3295), pmoB (MSZNOR_4516); methane/ammonia monooxygenase subunit C: MSZNOR_2637.

This pathway is Methane metabolism - Methylocaldum szegediense.
KEGG pathway msze00680
Class: Metabolism > Energy metabolism

## Modules complete in this genome
Formaldehyde assimilation, ribulose monophosphate pathway (M00345)
Methane oxidation, methanotroph, methane => formaldehyde (M00174)
